Polypeptide chain elongation in Athelia psychrophila

Class: Protein biosynthesis. Proteins placed by automatic annotation (unreviewed entries).

Member. Genes: FIBSPDRAFT_812154 (A0A166VD45)
  ATP + H2O = ADP + phosphate + H(+) [RHEA:13065]
